Organism: Fervidobacterium pennivorans DSM 9078, genome GCF_000235405.2 (Thermotogota); 1 of 2 orthologous groups of one pathway present.

- AdhE, Succinate-semialdehyde dehydrogenase (COG1012; EC 1.2.1.16): FERPE_RS09805 (WP_014452470.1, 524 aa)
Not found in this genome: PutA (COG0506)

Pathway or system: Proline degradation.
